Pyridoxine 5'-phosphate biosynthesis in Lutibacter flavus

Class: Cofactor biosynthesis. Proteins placed by automatic annotation (unreviewed entries).

Sub-pathway: pyridoxine 5'-phosphate from D-erythrose 4-phosphate
Step 3 of 5: phosphoserine transaminase (EC 2.6.1.52). Genes: serC (SAMN04488111_0547, A0A238VI70)
  4-(phosphooxy)-L-threonine + 2-oxoglutarate = (R)-3-hydroxy-2-oxo-4-phosphooxybutanoate + L-glutamate [RHEA:16573]
  O-phospho-L-serine + 2-oxoglutarate = 3-phosphooxypyruvate + L-glutamate [RHEA:14329]
Step 5 of 5: pyridoxine 5'-phosphate synthase (EC 2.6.99.2). Genes: pdxJ (SAMN04488111_2618, A0A238YJZ9)
  3-amino-2-oxopropyl phosphate + 1-deoxy-D-xylulose 5-phosphate = pyridoxine 5'-phosphate + phosphate + 2 H2O + H(+) [RHEA:15265]
